Gut microbiome atlas model msp_0187: Steroid hormone biosynthesis
Organism: Bacteroides togonis (metagenomic species pangenome msp_0187)
6 reactions.
The model file names no subsystems; reactions are grouped by the subsystem or pathway that their identifiers have in BiGG, VMH, KEGG or MetaCyc, so a group may be only a fragment of its pathway.

1. 5alpha-pregnane-3,20-dione:NADP+ 5-oxidoreductase (rxn01583), EC 1.3.1.30
   NADPH + H+ + Progesterone -> NADP + 5alpha-Pregnane-3,20-dione  (cytosol)

2. 3beta-Hydroxyandrost-5-en-17-one 3-sulfate sulfohydrolase (rxn02444), EC 3.1.6.2
   H2O + Dehydroepiandrosterone sulfate -> Sulfate + H+ + DHA  (cytosol)

3. Cholesterol-sulfate sulfohydrolase (rxn14180), EC 3.1.6.2
   Sulfate + Cholesterol <-> H2O + Cholesterol sulfate  (cytosol)

4. Pregnenolone-sulfate sulfohydrolase (rxn14238), EC 3.1.6.2
   Sulfate + Pregnenolone <-> H2O + Pregnenolone sulfate  (cytosol)

5. Estrone 3-sulfate sulfohydrolase (rxn02798), EC 3.1.6.1
   H2O + Estrone 3-sulfate -> Sulfate + H+ + Estrone  (cytosol)

6. 5alpha-Dihydrodeoxycorticosterone:NADP+ 5-oxidoreductase (rxn14322), EC 1.3.1.30
   NADPH + H+ + DOC <-> NADP + Allopregnane-21-ol-3,20-dione  (cytosol)